2-deoxy-D-ribose 1-phosphate degradation in Actinoplanes awajinensis subsp. mycoplanecinus

Class: Carbohydrate degradation. Proteins placed by automatic annotation (unreviewed entries).

Sub-pathway: D-glyceraldehyde 3-phosphate and acetaldehyde from 2-deoxy-alpha-D-ribose 1-phosphate
Step 2 of 2: deoxyribose-phosphate aldolase (EC 4.1.2.4). Genes: deoC (ADL15_17240, A0A0X3UM62)
  2-deoxy-D-ribose 5-phosphate = D-glyceraldehyde 3-phosphate + acetaldehyde [RHEA:12821]
